Clusters of the STRING functional association network
Organism: Eucalyptus grandis

Mixed, incl. Receptor-like protein 23-like: A0A059BI65, EUGRSUZ_F00511, EUGRSUZ_E04068, EUGRSUZ_C00565, EUGRSUZ_C00960
Mixed, incl. Leucine Rich repeats (2 copies), and Leucine Rich repeat: EUGRSUZ_L02350, EUGRSUZ_G00995, EUGRSUZ_F00709, EUGRSUZ_E02765, EUGRSUZ_A02433
Mixed, incl. Response to symbiotic fungus, and Leucine-rich repeats, typical (most populated) subfamily: EUGRSUZ_J01925, EUGRSUZ_G01566, EUGRSUZ_G02367, A0A059BHU6, EUGRSUZ_E01229, EUGRSUZ_E04266, EUGRSUZ_E04369
Mixed, incl. Leucine Rich Repeat, and Leucine rich repeat: EUGRSUZ_L01552, EUGRSUZ_I00367, EUGRSUZ_I00657, EUGRSUZ_F00682, EUGRSUZ_D00732, EUGRSUZ_C03933, EUGRSUZ_B00671
Mixed, incl. Receptor-like protein RLP12/44/30/35, and Receptor-like protein 23-like: EUGRSUZ_L01480, EUGRSUZ_G02127, EUGRSUZ_F00536, EUGRSUZ_E02472, EUGRSUZ_C04306
Leucine-rich repeats, typical (most populated) subfamily, and Leucine Rich Repeat: EUGRSUZ_H00951, EUGRSUZ_G01153, EUGRSUZ_E01380, EUGRSUZ_C00734, EUGRSUZ_C04402
Mixed, incl. Leucine Rich repeat, and Receptor-like protein 23-like: EUGRSUZ_L00183, EUGRSUZ_K00645, EUGRSUZ_K02588, EUGRSUZ_H00987, EUGRSUZ_H04984, EUGRSUZ_G00735, EUGRSUZ_G01237, EUGRSUZ_F02592, EUGRSUZ_F04133, EUGRSUZ_E00143, EUGRSUZ_E03940, EUGRSUZ_C00563, EUGRSUZ_C01567, EUGRSUZ_C01543, EUGRSUZ_C03265, EUGRSUZ_C03938, EUGRSUZ_C04070, EUGRSUZ_C04419, EUGRSUZ_A00700, EUGRSUZ_A01037, EUGRSUZ_A01030, EUGRSUZ_A02490, EUGRSUZ_A02772
Mixed, incl. Leucine Rich repeat, and Receptor-like protein 23-like: EUGRSUZ_H00987, EUGRSUZ_G00735, EUGRSUZ_G01237, EUGRSUZ_F02592, EUGRSUZ_E00143, EUGRSUZ_E03940, EUGRSUZ_C01543, EUGRSUZ_C03265, EUGRSUZ_C03938, EUGRSUZ_C04070, EUGRSUZ_A00700, EUGRSUZ_A01037, EUGRSUZ_A02490, EUGRSUZ_A02772
Mixed, incl. Receptor-like protein 23-like, and Leucine Rich repeat: EUGRSUZ_H00987, EUGRSUZ_G00735, EUGRSUZ_G01237, EUGRSUZ_F02592, EUGRSUZ_E00143, EUGRSUZ_C04070, EUGRSUZ_A00700, EUGRSUZ_A02772
Mixed, incl. Leucine Rich repeat, and Leucine rich repeat 4: EUGRSUZ_E03940, EUGRSUZ_C01543, EUGRSUZ_C03265, EUGRSUZ_C03938, EUGRSUZ_A01037, EUGRSUZ_A02490
Leucine Rich Repeat, and Tyrosine-protein kinase, active site: EUGRSUZ_K02588, EUGRSUZ_H04984, EUGRSUZ_C01567, EUGRSUZ_C04419, EUGRSUZ_A01030
Leucine rich repeat N-terminal domain, and Leucine-rich repeats, typical (most populated) subfamily: EUGRSUZ_L02010, EUGRSUZ_L01995, EUGRSUZ_L01766, EUGRSUZ_L02094, EUGRSUZ_L00172, EUGRSUZ_L00370, EUGRSUZ_L00204, EUGRSUZ_K02381, EUGRSUZ_K02406, EUGRSUZ_K02562, EUGRSUZ_I00550, EUGRSUZ_H00710, EUGRSUZ_H01044, EUGRSUZ_H04981, EUGRSUZ_H04985, EUGRSUZ_G01170, A0A059BEH8, EUGRSUZ_F00048, EUGRSUZ_F00701, EUGRSUZ_F00662, EUGRSUZ_F00676, EUGRSUZ_F00675, EUGRSUZ_F00706, EUGRSUZ_F02785, EUGRSUZ_F02778, EUGRSUZ_F04396, EUGRSUZ_E00148, A0A059C417, EUGRSUZ_E04263, EUGRSUZ_D01559, EUGRSUZ_D01568, EUGRSUZ_D01573, EUGRSUZ_C01538, EUGRSUZ_C01832, EUGRSUZ_C04080, EUGRSUZ_C04067, EUGRSUZ_C04412, EUGRSUZ_C03926, EUGRSUZ_B00060, EUGRSUZ_C04407, EUGRSUZ_B00682, EUGRSUZ_B00906, EUGRSUZ_B03475, EUGRSUZ_B03474, EUGRSUZ_B03478, EUGRSUZ_A00620, EUGRSUZ_A00728
Mixed, incl. Leucine Rich repeat, and Tyrosine-protein kinase, active site: EUGRSUZ_L02010, EUGRSUZ_L01995, EUGRSUZ_L01766, EUGRSUZ_L00172, EUGRSUZ_L00370, EUGRSUZ_L00204, EUGRSUZ_K02381, EUGRSUZ_K02406, EUGRSUZ_K02562, EUGRSUZ_I00550, EUGRSUZ_H01044, EUGRSUZ_H04981, EUGRSUZ_H04985, A0A059BEH8, EUGRSUZ_F00048, EUGRSUZ_F00701, EUGRSUZ_F00662, EUGRSUZ_F00675, EUGRSUZ_F00706, EUGRSUZ_F02778, EUGRSUZ_F04396, EUGRSUZ_E00148, A0A059C417, EUGRSUZ_E04263, EUGRSUZ_D01559, EUGRSUZ_D01573, EUGRSUZ_C01538, EUGRSUZ_C01832, EUGRSUZ_C04080, EUGRSUZ_C04067, EUGRSUZ_C04412, EUGRSUZ_C03926, EUGRSUZ_B00060, EUGRSUZ_C04407, EUGRSUZ_B00682, EUGRSUZ_B00906, EUGRSUZ_B03475, EUGRSUZ_B03474, EUGRSUZ_A00620, EUGRSUZ_A00728
Mixed, incl. Leucine Rich repeat, and Tyrosine-protein kinase, active site: EUGRSUZ_L01995, EUGRSUZ_L01766, EUGRSUZ_L00172, EUGRSUZ_L00370, EUGRSUZ_L00204, EUGRSUZ_K02381, EUGRSUZ_H01044, EUGRSUZ_H04985, A0A059BEH8, EUGRSUZ_F00701, EUGRSUZ_F00662, EUGRSUZ_F00675, EUGRSUZ_F00706, EUGRSUZ_E00148, A0A059C417, EUGRSUZ_E04263, EUGRSUZ_D01559, EUGRSUZ_C01538, EUGRSUZ_C01832, EUGRSUZ_C04080, EUGRSUZ_C04067, EUGRSUZ_C04412, EUGRSUZ_B00060, EUGRSUZ_C04407, EUGRSUZ_B00906, EUGRSUZ_B03475, EUGRSUZ_B03474, EUGRSUZ_A00728
Mixed, incl. Leucine rich repeat 4, and Leucine Rich repeat: EUGRSUZ_L01766, EUGRSUZ_L00370, EUGRSUZ_K02381, EUGRSUZ_H01044, EUGRSUZ_H04985, EUGRSUZ_F00701, EUGRSUZ_F00675, EUGRSUZ_F00706, EUGRSUZ_E00148, A0A059C417, EUGRSUZ_E04263, EUGRSUZ_D01559, EUGRSUZ_C01538, EUGRSUZ_C01832, EUGRSUZ_C04080, EUGRSUZ_B00060, EUGRSUZ_C04407, EUGRSUZ_B03474, EUGRSUZ_A00728
Mixed, incl. Leucine Rich repeat, and Tyrosine-protein kinase, active site: EUGRSUZ_L01766, EUGRSUZ_L00370, EUGRSUZ_H04985, EUGRSUZ_F00701, EUGRSUZ_E00148, EUGRSUZ_E04263, EUGRSUZ_D01559, EUGRSUZ_B00060, EUGRSUZ_C04407, EUGRSUZ_A00728
Leucine rich repeat N-terminal domain: EUGRSUZ_L01766, EUGRSUZ_H04985, EUGRSUZ_E00148, EUGRSUZ_E04263, EUGRSUZ_B00060
Leucine Rich repeat, and Tyrosine-protein kinase, active site: EUGRSUZ_L00370, EUGRSUZ_F00701, EUGRSUZ_D01559, EUGRSUZ_C04407, EUGRSUZ_A00728
Leucine rich repeat 4, and Leucine Rich Repeat: EUGRSUZ_K02381, EUGRSUZ_F00675, EUGRSUZ_C01832, EUGRSUZ_C04080, EUGRSUZ_B03474
Mixed, incl. Leucine Rich repeat, and Tyrosine-protein kinase, active site: EUGRSUZ_L00204, A0A059BEH8, EUGRSUZ_F00662, EUGRSUZ_C04412, EUGRSUZ_B03475
Mixed, incl. Leucine rich repeat 4, and Leucine Rich repeat: EUGRSUZ_K02562, EUGRSUZ_H04981, EUGRSUZ_F00048, EUGRSUZ_F02778, EUGRSUZ_F04396
Detection of hormone stimulus, and Leucine Rich Repeat: EUGRSUZ_L02094, EUGRSUZ_H00710, EUGRSUZ_G01170, EUGRSUZ_F00676, EUGRSUZ_B03478
Mixed, incl. Tyrosine-protein kinase, active site, and Leucine rich repeat: EUGRSUZ_J01519, EUGRSUZ_I01762, EUGRSUZ_F00060, EUGRSUZ_F02421, EUGRSUZ_E00437, EUGRSUZ_E03948, EUGRSUZ_C01565, EUGRSUZ_C01824, EUGRSUZ_C03679, EUGRSUZ_C04071, EUGRSUZ_B03476
Leucine rich repeat, and Leucine Rich Repeat: EUGRSUZ_I01762, EUGRSUZ_F00060, EUGRSUZ_E03948, EUGRSUZ_C01565, EUGRSUZ_C04071, EUGRSUZ_B03476
Mixed, incl. Leucine rich repeat 4, and Meristem maintenance: EUGRSUZ_J03001, EUGRSUZ_I00290, EUGRSUZ_G01151, EUGRSUZ_G03347, EUGRSUZ_G03336, EUGRSUZ_F01891, EUGRSUZ_D00672, EUGRSUZ_D01564, EUGRSUZ_B00686, EUGRSUZ_A00695, EUGRSUZ_A01034
Mixed, incl. Leucine rich repeat 4, and Meristem maintenance: EUGRSUZ_G03347, EUGRSUZ_F01891, EUGRSUZ_D01564, EUGRSUZ_B00686, EUGRSUZ_A00695, EUGRSUZ_A01034
Receptor-like protein 23-like, and Defense response to fungus: EUGRSUZ_L01193, EUGRSUZ_K00637, EUGRSUZ_J02326, EUGRSUZ_E02541, EUGRSUZ_C03746
Receptor-like protein 23-like, and Leucine-rich repeat, typical subtype: A0A058ZRV8, EUGRSUZ_L01242, A0A058ZX13, EUGRSUZ_K00063, EUGRSUZ_K00631, EUGRSUZ_K00644, A0A059A0G9, EUGRSUZ_K01874, EUGRSUZ_K01593, EUGRSUZ_J00480, EUGRSUZ_J01301, EUGRSUZ_I00468, A0A059AKM5, A0A059AQX5, EUGRSUZ_H00959, EUGRSUZ_H02844, EUGRSUZ_H03422, EUGRSUZ_H04836, EUGRSUZ_G00372, EUGRSUZ_G00362, EUGRSUZ_G01649, A0A059BE89, EUGRSUZ_G02124, EUGRSUZ_G01776, EUGRSUZ_G02136, EUGRSUZ_G02362, EUGRSUZ_G03111, EUGRSUZ_F00564, EUGRSUZ_F00571, A0A059BKZ3, EUGRSUZ_F00665, EUGRSUZ_F00569, A0A059BSP1, EUGRSUZ_F04300, EUGRSUZ_F04178, EUGRSUZ_E01223, EUGRSUZ_E02374, A0A059C607, EUGRSUZ_E02513, EUGRSUZ_E03197, EUGRSUZ_E03556, EUGRSUZ_E03177, EUGRSUZ_E03330, EUGRSUZ_D02418, EUGRSUZ_C00981, EUGRSUZ_C01433, EUGRSUZ_C01554, EUGRSUZ_C01326, EUGRSUZ_C02628, EUGRSUZ_C02704, EUGRSUZ_C04276, EUGRSUZ_C04048, EUGRSUZ_C04313, EUGRSUZ_C03964, EUGRSUZ_B00674, A0A059D1V0, EUGRSUZ_B01865, EUGRSUZ_A00579
Receptor-like protein 23-like, and Leucine-rich repeat, typical subtype: A0A058ZRV8, EUGRSUZ_L01242, A0A058ZX13, EUGRSUZ_K00631, EUGRSUZ_K00644, A0A059A0G9, EUGRSUZ_K01874, EUGRSUZ_K01593, EUGRSUZ_J00480, EUGRSUZ_J01301, EUGRSUZ_I00468, A0A059AKM5, A0A059AQX5, EUGRSUZ_H02844, EUGRSUZ_H03422, EUGRSUZ_H04836, EUGRSUZ_G00372, EUGRSUZ_G00362, EUGRSUZ_G01649, A0A059BE89, EUGRSUZ_G02124, EUGRSUZ_G01776, EUGRSUZ_G02136, EUGRSUZ_G03111, EUGRSUZ_F00564, EUGRSUZ_F00571, A0A059BKZ3, EUGRSUZ_F00665, EUGRSUZ_F00569, A0A059BSP1, EUGRSUZ_F04300, EUGRSUZ_F04178, EUGRSUZ_E01223, EUGRSUZ_E02374, A0A059C607, EUGRSUZ_E02513, EUGRSUZ_E03197, EUGRSUZ_E03177, EUGRSUZ_E03330, EUGRSUZ_D02418, EUGRSUZ_C01433, EUGRSUZ_C01554, EUGRSUZ_C01326, EUGRSUZ_C02628, EUGRSUZ_C02704, EUGRSUZ_C04276, EUGRSUZ_C04313, EUGRSUZ_C03964, EUGRSUZ_B00674, A0A059D1V0, EUGRSUZ_A00579
Mixed, incl. Receptor-like protein 23-like, and ADP binding: A0A058ZRV8, EUGRSUZ_L01242, A0A058ZX13, EUGRSUZ_K00631, A0A059A0G9, EUGRSUZ_K01874, EUGRSUZ_K01593, EUGRSUZ_J00480, EUGRSUZ_I00468, A0A059AKM5, EUGRSUZ_H03422, EUGRSUZ_H04836, EUGRSUZ_G00372, EUGRSUZ_G00362, EUGRSUZ_G01649, A0A059BE89, EUGRSUZ_G02124, EUGRSUZ_G01776, EUGRSUZ_G02136, EUGRSUZ_G03111, EUGRSUZ_F00564, EUGRSUZ_F00571, A0A059BKZ3, EUGRSUZ_F00665, A0A059BSP1, EUGRSUZ_F04300, A0A059C607, EUGRSUZ_E02513, EUGRSUZ_E03197, EUGRSUZ_E03177, EUGRSUZ_E03330, EUGRSUZ_C01433, EUGRSUZ_C01554, EUGRSUZ_C01326, EUGRSUZ_C02628, EUGRSUZ_C02704, EUGRSUZ_C04276, EUGRSUZ_C03964, EUGRSUZ_B00674, A0A059D1V0, EUGRSUZ_A00579
Mixed, incl. Receptor-like protein 23-like, and ADP binding: A0A058ZRV8, EUGRSUZ_L01242, A0A058ZX13, EUGRSUZ_K00631, A0A059A0G9, EUGRSUZ_K01874, EUGRSUZ_K01593, EUGRSUZ_J00480, EUGRSUZ_I00468, A0A059AKM5, EUGRSUZ_H03422, EUGRSUZ_H04836, EUGRSUZ_G00372, EUGRSUZ_G01649, A0A059BE89, EUGRSUZ_G02124, EUGRSUZ_G01776, EUGRSUZ_G02136, EUGRSUZ_G03111, EUGRSUZ_F00571, A0A059BKZ3, EUGRSUZ_F00665, A0A059BSP1, EUGRSUZ_F04300, A0A059C607, EUGRSUZ_E02513, EUGRSUZ_E03197, EUGRSUZ_E03177, EUGRSUZ_E03330, EUGRSUZ_C01433, EUGRSUZ_C01326, EUGRSUZ_C02628, EUGRSUZ_C04276, EUGRSUZ_C03964, A0A059D1V0, EUGRSUZ_A00579
Leucine Rich repeat, and Leucine-rich repeat, typical subtype: EUGRSUZ_L01242, A0A058ZX13, EUGRSUZ_K00631, A0A059A0G9, EUGRSUZ_K01593, EUGRSUZ_J00480, EUGRSUZ_I00468, A0A059AKM5, EUGRSUZ_H03422, EUGRSUZ_H04836, EUGRSUZ_G00372, EUGRSUZ_G01649, A0A059BE89, EUGRSUZ_G01776, EUGRSUZ_G02136, EUGRSUZ_G03111, EUGRSUZ_F00571, A0A059BKZ3, A0A059BSP1, EUGRSUZ_F04300, A0A059C607, EUGRSUZ_E02513, EUGRSUZ_E03197, EUGRSUZ_E03330, EUGRSUZ_C01326, EUGRSUZ_C02628, EUGRSUZ_C04276, EUGRSUZ_C03964, A0A059D1V0
Mixed, incl. Leucine Rich repeat, and Receptor-like protein 23-like: EUGRSUZ_L01242, EUGRSUZ_K00631, A0A059A0G9, EUGRSUZ_K01593, EUGRSUZ_J00480, EUGRSUZ_H03422, A0A059BE89, EUGRSUZ_G01776, EUGRSUZ_F00571, A0A059BKZ3, A0A059BSP1, EUGRSUZ_F04300, A0A059C607, EUGRSUZ_E02513, EUGRSUZ_E03197, EUGRSUZ_E03330, EUGRSUZ_C01326, EUGRSUZ_C02628, A0A059D1V0
Mixed, incl. Leucine Rich repeat, and Receptor-like protein 23-like: EUGRSUZ_L01242, EUGRSUZ_K00631, A0A059A0G9, A0A059BE89, EUGRSUZ_F00571, A0A059BKZ3, A0A059BSP1, EUGRSUZ_F04300, EUGRSUZ_E02513, EUGRSUZ_E03330, EUGRSUZ_C01326, A0A059D1V0
Mixed, incl. Leucine Rich repeat, and Receptor-like protein 23-like: EUGRSUZ_K00631, A0A059A0G9, A0A059BE89, EUGRSUZ_F04300, EUGRSUZ_E02513
Mixed, incl. Leucine rich repeat 4, and Leucine rich repeat: EUGRSUZ_K01593, EUGRSUZ_J00480, EUGRSUZ_H03422, EUGRSUZ_G01776, A0A059C607, EUGRSUZ_E03197, EUGRSUZ_C02628
Leucine Rich repeat, and Leucine-rich repeat, typical subtype: A0A058ZX13, A0A059AKM5, EUGRSUZ_H04836, EUGRSUZ_G00372, EUGRSUZ_G02136, EUGRSUZ_C03964
Topless family, and Leucine Rich Repeat: A0A058ZRV8, EUGRSUZ_K01874, EUGRSUZ_G02124, EUGRSUZ_F00665, EUGRSUZ_C01433
Mixed, incl. Leucine rich repeat 4, and Receptor-like protein 23-like: EUGRSUZ_G00362, EUGRSUZ_F00564, EUGRSUZ_C01554, EUGRSUZ_C02704, EUGRSUZ_B00674
Mixed, incl. Receptor-like protein 23-like, and Malectin domain: EUGRSUZ_K00644, EUGRSUZ_J01301, A0A059AQX5, EUGRSUZ_H02844, EUGRSUZ_F00569, EUGRSUZ_F04178, EUGRSUZ_E01223, EUGRSUZ_E02374, EUGRSUZ_D02418, EUGRSUZ_C04313
